XMP biosynthesis via de novo pathway in Bacteroides xylanisolvens

Class: Purine metabolism. Proteins placed by automatic annotation (unreviewed entries).

Sub-pathway: XMP from IMP
Step 1 of 1: IMP dehydrogenase (EC 1.1.1.205). Genes: guaB (GA574_04225, A0A174IGR6)
  IMP + NAD(+) + H2O = XMP + NADH + H(+) [RHEA:11708]
